Glutathione biosynthesis in Legionella norrlandica

Class: Sulfur metabolism. Proteins placed by automatic annotation (unreviewed entries).

Sub-pathway: glutathione from L-cysteine and L-glutamate
Step 2 of 2: glutathione synthase (EC 6.3.2.3). Genes: gshB (EP47_05330, A0A0A2SR04)
  gamma-L-glutamyl-L-cysteine + glycine + ATP = glutathione + ADP + phosphate + H(+) [RHEA:13557]
